# Selenocompound metabolism - Centruroides sculpturatus (bark scorpion)
KEGG pathway cscu00450
Organism: Centruroides sculpturatus (bark scorpion) (Eukaryotes > Animals > other Arthropods > Chelicerates)
The steps and any description are KEGG's general ones. This genome's genes are matched to them by orthology.
Class: Metabolism > Metabolism of other amino acids

## Reactions
  L-Selenocysteine => L-Alanine + Hydrogen selenide. L-Selenocysteine + Reduced acceptor <=> Hydrogen selenide + L-Alanine + Acceptor (R03599, EC 4.4.1.16). Catalysed by selenocysteine lyase: 111625563.
  Hydrogen selenide => Selenophosphoric acid. ATP + Hydrogen selenide + H2O <=> AMP + Selenophosphoric acid + Orthophosphate (R03595, EC 2.7.9.3). Catalysed by selenide, water dikinase: Sps1 (111629768).
  O-Phosphoseryl-tRNA(Sec) + Selenophosphoric acid => L-Selenocysteinyl-tRNA(Sec). O-Phosphoseryl-tRNA(Sec) + Selenophosphoric acid + H2O <=> L-Selenocysteinyl-tRNA(Sec) + 2 Orthophosphate (R08224, EC 2.9.1.2). Catalysed by O-phospho-L-seryl-tRNASec:L-selenocysteinyl-tRNA synthase: 111630826.
  Dimethyl selenide <=> Trimethylselenonium. S-Adenosyl-L-methionine + Dimethyl selenide <=> S-Adenosyl-L-homocysteine + Trimethylselenonium (R09370, EC 2.1.1.96). Catalysed by methyltransferase: 111615693, 111641734.
  Selenate => Adenylyl selenate. ATP + Selenate <=> Diphosphate + Adenylyl selenate (R04929, EC 2.7.7.4). Catalysed by 3'-phosphoadenosine 5'-phosphosulfate synthase: 111632890, Papss (111632898), 111640472.
  Se-Methyl-L-selenocysteine => Methaneselenol. Se-Methyl-L-selenocysteine + H2O <=> Pyruvate + Ammonia + Methaneselenol (R09366, EC 4.4.1.1, 4.4.1.13). Catalysed by kynurenine---oxoglutarate transaminase / cysteine-S-conjugate beta-lyase / glutamine---phenylpyruvate transaminase: Kyat (111641275); cystathionine gamma-lyase: 111638532, Cth (111638536).
  Se-Methyl-L-selenocysteine => Methylselenopyruvate. Se-Methyl-L-selenocysteine + 4-Methylthio-2-oxobutanoic acid <=> Methylselenopyruvate + L-Methionine (R09373, EC 2.6.1.-). Catalysed by kynurenine---oxoglutarate transaminase / cysteine-S-conjugate beta-lyase / glutamine---phenylpyruvate transaminase: Kyat.
  L-Selenocystathionine => Selenohomocysteine. L-Selenocystathionine + H2O <=> Selenohomocysteine + Ammonia + Pyruvate (R04941, EC 4.4.1.13). Catalysed by kynurenine---oxoglutarate transaminase / cysteine-S-conjugate beta-lyase / glutamine---phenylpyruvate transaminase: Kyat.
  Selenohomocysteine => L-Selenomethionine. Selenohomocysteine + 5-Methyltetrahydropteroyltri-L-glutamate <=> L-Selenomethionine + Tetrahydropteroyltri-L-glutamate (R09365, EC 2.1.1.13). Catalysed by 5-methyltetrahydrofolate--homocysteine methyltransferase: 111622297.
  L-Selenomethionine => Methaneselenol. L-Selenomethionine + H2O <=> Methaneselenol + Ammonia + 2-Oxobutanoate (R04770, EC 4.4.1.1). Catalysed by cystathionine gamma-lyase: 111638532, Cth.
  L-Selenomethionine => Selenomethionyl-tRNA(Met). ATP + L-Selenomethionine + tRNA(Met) <=> AMP + Diphosphate + Selenomethionyl-tRNA(Met) (R04773, EC 6.1.1.10). Catalysed by methionyl-tRNA synthetase: MetRS (111630981), MetRS-m (111631692).
  Selenite => Hydrogen selenide. Hydrogen selenide + 3 NADP+ + 3 H2O <=> Selenite + 3 NADPH + 5 H+ (R03596, EC 1.8.1.9). Catalysed by thioredoxin reductase (NADPH): 111616365, 111631818, 111641940.
  L-Seryl-tRNA(Sec) => O-Phosphoseryl-tRNA(Sec). L-Seryl-tRNA(Sec) + ATP <=> O-Phosphoseryl-tRNA(Sec) + ADP (R08223, EC 2.7.1.164). Catalysed by O-phosphoseryl-tRNA(Sec) kinase: Pstk (111632000).
  Methylselenic acid => Methaneselenol. 2 NADPH + 2 H+ + Methylselenic acid <=> 2 NADP+ + 2 H2O + Methaneselenol (R09372, EC 1.8.1.9). Catalysed by thioredoxin reductase (NADPH): 111616365, 111631818, 111641940.
